Organism: Homo sapiens
Evidence: text mining, prediction, high-throughput screens or automatic expansion of pathway diagrams; not curated as such by hand

Text-mined or predicted regulation:
1. TP53 (Cellular tumor antigen p53) induces transcription of [this gene product] [ExTRI; PMID 16946709]
2. WT1 (Wilms tumor protein) induces transcription of [this gene product] [ExTRI; PMID 23562652]
3. Transcription factors without a cited paper, each regulates transcription of [this gene product]: CTCF, E2F4, EGR1, ETS1, HNF4A, TFAP2C [PAZAR, DoRothEA confidence D]

Target: CORO1B
Identifier: Q9BR76
Protein name: Coronin-1B